H3-3A: predicted functional interactions
Reactome functional interaction network. Organism: Homo sapiens.

- H3-3A has a predicted functional interaction (classifier score) with ASF1A (0.96), ASF1B (0.96), ASH1L (0.93), ATAD2 (0.93), ATAD2B (0.89), ATAD5 (0.89), CABIN1 (0.89), CHAF1A (0.89), CHAF1B (0.92), CSNK2A1 (0.89), CSNK2A2 (0.89), DNAJC9 (0.91), DOT1L (0.89), EGFR (0.94), GATA4 (0.89), H1-5 (0.89), H2BC11 (0.92), H2BC14 (0.89), H2BC21 (0.92), H2BC9 (0.89), HAT1 (0.94), HMGB2 (0.89), HNRNPC (0.90), INO80 (0.89), KAT8 (0.89), MACROH2A1 (0.95), MCM10 (0.89), MCM2 (0.95), MORF4L1 (0.89), MSH2 (0.89), MSH6 (0.89), MYC (0.92), NASP (0.91), RIF1 (0.89), RUVBL1 (0.89), SSRP1 (0.94), SUPT16H (0.94), UBN1 (0.89).